Urea cycle in Hafnia paralvei FDAARGOS 158
Subsystem of AGORA2 Hafnia paralvei FDAARGOS 158, a genome-scale metabolic model of Hafnia paralvei FDAARGOS 158, version 2.01. It holds 6 reactions and 5 genes.
Reactions are grouped by the subsystem they have in other AGORA2 strains.

- Acetyl-CoA + L-glutamate → N-acetyl-L-glutamate(2-) + Coenzyme A + proton in the cytoplasm. N-acetylglutamate synthase (EC 2.3.1.1), encoded by Hafnia_paralvei_FDAARGOS_158__.RAST.CDS.1774. MetaNetX MNXR30582.
- N(2)-acetyl-L-ornithine + Water ⇌ Acetate + Ornithine in the cytoplasm. Acetylornithine deacetylase, reversible (EC 3.5.1.14, 3.5.1.16), encoded by Hafnia_paralvei_FDAARGOS_158__.RAST.CDS.814. MetaNetX MNXR30607.
- Carbamoyl phosphate + Ornithine ⇌ L-citrulline + proton + hydrogenphosphate in the cytoplasm. ornithine carbamoyltransferase (EC 2.1.3.3), encoded by Hafnia_paralvei_FDAARGOS_158__.RAST.CDS.1398. MetaNetX MNXR51003.
- proton + Ornithine → Carbon dioxide + Putrescine in the cytoplasm. Ornithine Decarboxylase (EC 4.1.1.17), encoded by Hafnia_paralvei_FDAARGOS_158__.RAST.CDS.583. Rhea 22967; KEGG R00670; MetaNetX MNXR102209.
- 2-acetamido-5-oxopentanoate + Nicotinamide adenine dinucleotide phosphate + hydrogenphosphate ⇌ N-acetyl-L-gamma-glutamyl phosphate(3-) + proton + Nicotinamide adenine dinucleotide phosphate - reduced in the cytoplasm. N-acetyl-g-glutamyl-phosphate reductase (EC 1.2.1.38), encoded by Hafnia_paralvei_FDAARGOS_158__.RAST.CDS.813. MetaNetX MNXR571.
- L-Glutamate 5-semialdehyde → 1-Pyrroline-5-carboxylate + Water + proton in the cytoplasm. L-Glutamate 5-Semialdehyde Dehydratase (Spontaneous), no gene assigned. Rhea 28237; KEGG R03314; MetaNetX MNXR99897.

Genes: Hafnia_paralvei_FDAARGOS_158__.RAST.CDS.1774, Hafnia_paralvei_FDAARGOS_158__.RAST.CDS.814, Hafnia_paralvei_FDAARGOS_158__.RAST.CDS.813, Hafnia_paralvei_FDAARGOS_158__.RAST.CDS.1398, Hafnia_paralvei_FDAARGOS_158__.RAST.CDS.583